# RNA processing > pre-mRNA splicing > U2-type-intron-specific major spliceosome > U5 small nuclear ribonucleoprotein particle (snRNP) > protein factor (PRPF8/SUS2)

Organism: Triticum turgidum
Source: MapMan bin assignment (PLAZA 5.0)

Genes assigned to this bin (4):
TRITD7Av1G038560, TRITD5Bv1G118400, TRITD5Av1G138570, TRITD7Bv1G011050

Identifier: 16.2.1.4.4
Parent bin: RNA processing > pre-mRNA splicing > U2-type-intron-specific major spliceosome > U5 small nuclear ribonucleoprotein particle (snRNP)
